L-proline biosynthesis in Rhodohalobacter mucosus

Class: Amino-acid biosynthesis. Proteins placed by automatic annotation (unreviewed entries).

Sub-pathway: L-proline from L-glutamate 5-semialdehyde
Step 1 of 1: pyrroline-5-carboxylate reductase (EC 1.5.1.2). Genes: proC (DDZ15_00330, A0A316TVY7)
  L-proline + NADP(+) = (S)-1-pyrroline-5-carboxylate + NADPH + 2 H(+) [RHEA:14109]
  L-proline + NAD(+) = (S)-1-pyrroline-5-carboxylate + NADH + 2 H(+) [RHEA:14105]

Not placed at a step:
Other members. Genes: rocD (DDZ15_14340, A0A316TQG9)
